A KEGG organism pathway
Organism: Pseudonocardia alni (Prokaryotes > Bacteria > Actinomycetota > Pseudonocardia)
The steps and any description are KEGG's general ones. This genome's genes are matched to them by orthology.
Only part of this genome's gene assignments is listed here.

[Genes]
* PaSha_03520: ribonuclease III [K03685; EC 3.1.26.3]
* orn (PaSha_04175): (GenBank) oligoribonuclease [K13288; EC 3.1.-.-]

This pathway is Ribosome biogenesis in eukaryotes - Pseudonocardia alni.
KEGG pathway palq03008
Class: Genetic Information Processing > Translation
